Organism: Maribellus comscasis. Proteins placed by automatic annotation (unreviewed entries).

Sub-pathway: D-glycero-alpha-D-manno-heptose 7-phosphate and D-glycero-beta-D-manno-heptose 7-phosphate from sedoheptulose 7-phosphate
Step 1 of 1: D-sedoheptulose-7-phosphate isomerase (EC 5.3.1.28). Genes: gmhA (GM418_05410, A0A6I6JJV8)
  2 D-sedoheptulose 7-phosphate = D-glycero-alpha-D-manno-heptose 7-phosphate + D-glycero-beta-D-manno-heptose 7-phosphate [RHEA:27489]

Pathway: D-glycero-D-manno-heptose 7-phosphate biosynthesis (carbohydrate biosynthesis) in Maribellus comscasis.
